Path2Models BMID000000140652: Novobiocin biosynthesis
Organism: Dickeya zeae (strain Ech1591)
2 reactions and 6 genes.
The model assigns no subsystems; reactions are grouped by the KEGG pathway of their KEGG reaction, so a group may be only a fragment of its pathway. Arrows are two-way because the pipeline did not curate directions.

1. L-tyrosine:2-oxoglutarate aminotransferase (MNXR32524_i), EC 2.6.1.1, 2.6.1.5, 2.6.1.57, 2.6.1.9
   2-oxoglutarate + L-tyrosine zwitterion <-> 3-(4-hydroxyphenyl)pyruvate + L-glutamate  (intracellular)
   Genes: DD1591_RS08340 [Dd1591_1664] or DD1591_RS12870 [Dd1591_2591] or hisC [Dd1591_2331] or DD1591_RS03505 [Dd1591_0702]

2. Prephenate:NAD+ oxidoreductase(decarboxylating) (MNXR4402_i), EC 1.3.1.12, 1.3.1.43, 1.3.1.52
   prephenate + NAD(+) <-> NADH(2-) + CO(2) + 3-(4-hydroxyphenyl)pyruvate  (intracellular)
   Genes: tyrA [Dd1591_0998] or MetaCyc_GJ85_1028_MONOMER

Genes: DD1591_RS08340, DD1591_RS12870, hisC, DD1591_RS03505, tyrA, MetaCyc_GJ85_1028_MONOMER